Organism: Gibbsiella quercinecans. Proteins placed by automatic annotation (unreviewed entries).

Sub-pathway: (R)-pantoate from 3-methyl-2-oxobutanoate
Step 1 of 2: 3-methyl-2-oxobutanoate hydroxymethyltransferase (EC 2.1.2.11). Genes: panB (AWC35_15995, A0A250B3I3)
  (6R)-5,10-methylene-5,6,7,8-tetrahydrofolate + 3-methyl-2-oxobutanoate + H2O = 2-dehydropantoate + (6S)-5,6,7,8-tetrahydrofolate [RHEA:11824]
Step 2 of 2: 2-dehydropantoate 2-reductase (EC 1.1.1.169). Genes: AWC35_06450 (A0A250AYS4), AWC35_20560 (A0A250B5M1), AWC35_02915 (A0A250B870)
  (R)-pantoate + NADP(+) = 2-dehydropantoate + NADPH + H(+) [RHEA:16233]

Sub-pathway: beta-alanine from L-aspartate
Step 1 of 1: aspartate 1-decarboxylase (EC 4.1.1.11). Genes: panD (AWC35_15985, A0A250B465)
  L-aspartate + H(+) = beta-alanine + CO2 [RHEA:19497]

Sub-pathway: (R)-pantothenate from (R)-pantoate and beta-alanine
Step 1 of 1: pantoate--beta-alanine ligase (AMP-forming) (EC 6.3.2.1). Genes: panC (AWC35_15990, A0A250B3A0)
  (R)-pantoate + beta-alanine + ATP = (R)-pantothenate + AMP + diphosphate + H(+) [RHEA:10912]

Pathway: (R)-pantothenate biosynthesis (cofactor biosynthesis) in Gibbsiella quercinecans.
